Organism: Triticum turgidum
Source: MapMan bin assignment (PLAZA 5.0)

Genes assigned to this bin (1):
- TRITD2Bv1G093300

MapMan bin: Protein homeostasis > protein quality control > smallHsp holdase chaperone activities > class-C-V protein
Identifier: 19.1.8.5
Parent bin: Protein homeostasis > protein quality control > smallHsp holdase chaperone activities
